One subsystem of Gut microbiome atlas model msp_0664, a genome-scale metabolic model of unclassified Ruminococcaceae (metagenomic species pangenome msp_0664): 18 reactions.
The model file names no subsystems; reactions are grouped by the subsystem or pathway that their identifiers have in BiGG, VMH, KEGG or MetaCyc, so a group may be only a fragment of its pathway.

1. L-Arginine carboxy-lyase, EC 4.1.1.19
   L-Arginine + H+ -> CO2 + Agmatine  (cytosol)

2. L-Proline:NAD+ 5-oxidoreductase, EC 1.5.1.2
   NAD + L-Proline <-> NADH + H+ + 1-Pyrroline-5-carboxylate  (cytosol)

3. L-Proline:NADP+ 5-oxidoreductase, EC 1.5.1.2
   NADP + L-Proline <-> NADPH + H+ + 1-Pyrroline-5-carboxylate  (cytosol)

4. N2-Acetyl-L-ornithine:2-oxoglutarate aminotransferase, EC 2.6.1.11
   2-Oxoglutarate + N-Acetylornithine <-> L-Glutamate + 2-Acetamido-5-oxopentanoate  (cytosol)

5. ATP:L-glutamate 5-phosphotransferase, EC 2.7.2.11
   ATP + L-Glutamate + H+ <-> ADP + L-Glutamyl 5-phosphate  (cytosol)

6. L-Glutamate-5-semialdehyde:NADP+ 5-oxidoreductase (phosphorylationg), EC 1.2.1.41
   NADP + Phosphate + L-Glutamate5-semialdehyde <-> NADPH + L-Glutamyl 5-phosphate  (cytosol)

7. Acetyl-CoA:L-glutamate N-acetyltransferase, EC 2.3.1.1
   Acetyl-CoA + L-Glutamate -> CoA + H+ + N-Acetyl-L-glutamate  (cytosol)

8. N2-Acetyl-L-ornithine:L-glutamate N-acetyltransferase, EC 2.3.1.35
   L-Glutamate + N-Acetylornithine <-> Ornithine + N-Acetyl-L-glutamate  (cytosol)

9. L-Ornithine carboxy-lyase, EC 4.1.1.17
   Ornithine + H+ -> CO2 + Putrescine  (cytosol)

10. putrescine:2-oxoglutarate aminotransferase, EC 2.6.1.29, 2.6.1.82
   2-Oxoglutarate + Putrescine <-> L-Glutamate + 4-Aminobutanal  (cytosol)

11. 4-Aminobutyraldehyde:NAD+ oxidoreductase, EC 1.2.1.3
   H2O + NADP + 4-Aminobutanal -> NADPH + 2 H+ + GABA  (cytosol)

12. 4-aminobutanal:NAD+ 1-oxidoreductase, EC 1.2.1.19, 1.2.1.3
   H2O + NAD + 4-Aminobutanal -> NADH + 2 H+ + GABA  (cytosol)

13. Carbamoyl-phosphate:L-ornithine carbamoyltransferase, EC 2.1.3.3
   Ornithine + Carbamoylphosphate -> Phosphate + 2 H+ + Citrulline  (cytosol)

14. ATP:N-acetyl-L-glutamate 5-phosphotransferase, EC 2.7.2.8
   ATP + H+ + N-Acetyl-L-glutamate <-> ADP + n-acetylglutamyl-phosphate  (cytosol)

15. N-Acetyl-L-glutamate-5-semialdehyde:NADP+ 5-oxidoreductase, EC 1.2.1.38
   NADP + Phosphate + 2-Acetamido-5-oxopentanoate <-> NADPH + n-acetylglutamyl-phosphate  (cytosol)

16. trans-4-Hydroxy-L-proline:NAD+ 5-oxidoreductase, EC 1.5.1.2, 1.5.1.12
   NAD + trans-4-Hydroxy-L-proline <-> NADH + H+ + 3-Hydroxy-L-1-pyrroline-5-carboxylate  (cytosol)

17. trans-4-Hydroxy-L-proline:NADP+ 5-oxidoreductase, EC 1.5.1.2, 1.5.1.12
   NADP + trans-4-Hydroxy-L-proline <-> NADPH + H+ + 3-Hydroxy-L-1-pyrroline-5-carboxylate  (cytosol)

18. N4-Acetylaminobutanal:NAD+ oxidoreductase, EC 1.2.1.3
   H2O + NAD + N4-Acetylaminobutanal -> NADH + 2 H+ + 4-Acetamidobutanoate  (cytosol)

Subsystem: Arginine and proline metabolism